Lysine biosynthesis - Roseibium aggregatum
KEGG pathway ragg00300
Organism: Roseibium aggregatum (Prokaryotes > Bacteria > Alphaproteobacteria > Roseibium)
Projected from a reference pathway through KEGG orthologs, so not all of it need apply to this organism.
Class: Metabolism > Amino acid metabolism

Lysine biosynthesis, succinyl-DAP pathway, aspartate => lysine (module M00016, complete in this genome)
1. L-Aspartate => 4-Phospho-L-aspartate. ATP + L-Aspartate <=> ADP + 4-Phospho-L-aspartate (R00480, EC 2.7.2.4). Catalysed by aspartate kinase: QUB73_04455.
2. 4-Phospho-L-aspartate => L-Aspartate 4-semialdehyde. L-Aspartate 4-semialdehyde + Orthophosphate + NADP+ <=> 4-Phospho-L-aspartate + NADPH + H+ (R02291, EC 1.2.1.11). Catalysed by aspartate-semialdehyde dehydrogenase: QUB73_03905.
3. L-Aspartate 4-semialdehyde => (2S,4S)-4-Hydroxy-2,3,4,5-tetrahydrodipicolinate. L-Aspartate 4-semialdehyde + Pyruvate <=> (2S,4S)-4-Hydroxy-2,3,4,5-tetrahydrodipicolinate + H2O (R10147, EC 4.3.3.7). Catalysed by 4-hydroxy-tetrahydrodipicolinate synthase: QUB73_00125, dapA (QUB73_18975), dapA (QUB73_19145), QUB73_30465, QUB73_30840.
4. (2S,4S)-4-Hydroxy-2,3,4,5-tetrahydrodipicolinate => 2,3,4,5-Tetrahydrodipicolinate. 2,3,4,5-Tetrahydrodipicolinate + NAD+ + H2O <=> (2S,4S)-4-Hydroxy-2,3,4,5-tetrahydrodipicolinate + NADH + H+ (R04198, EC 1.17.1.8). Catalysed by 4-hydroxy-tetrahydrodipicolinate reductase: dapB (QUB73_26415). Alternatively: 2,3,4,5-Tetrahydrodipicolinate + NADP+ + H2O <=> (2S,4S)-4-Hydroxy-2,3,4,5-tetrahydrodipicolinate + NADPH + H+ (R04199, EC 1.17.1.8). Catalysed by 4-hydroxy-tetrahydrodipicolinate reductase: dapB.
5. 2,3,4,5-Tetrahydrodipicolinate => N-Succinyl-2-L-amino-6-oxoheptanedioate. Succinyl-CoA + 2,3,4,5-Tetrahydrodipicolinate + H2O <=> CoA + N-Succinyl-2-L-amino-6-oxoheptanedioate (R04365, EC 2.3.1.117). Catalysed by 2,3,4,5-tetrahydropyridine-2,6-dicarboxylate N-succinyltransferase: dapD (QUB73_24635).
6. N-Succinyl-2-L-amino-6-oxoheptanedioate <=> N-Succinyl-LL-2,6-diaminoheptanedioate. N-Succinyl-LL-2,6-diaminoheptanedioate + 2-Oxoglutarate <=> N-Succinyl-2-L-amino-6-oxoheptanedioate + L-Glutamate (R04475, EC 2.6.1.17). Catalysed by acetylornithine/N-succinyldiaminopimelate aminotransferase: QUB73_22295; N-succinyldiaminopimelate aminotransferase: QUB73_02240, QUB73_12055.
7. N-Succinyl-LL-2,6-diaminoheptanedioate => LL-2,6-Diaminoheptanedioate. N-Succinyl-LL-2,6-diaminoheptanedioate + H2O <=> Succinate + LL-2,6-Diaminoheptanedioate (R02734, EC 3.5.1.18). Catalysed by succinyl-diaminopimelate desuccinylase: QUB73_09450, QUB73_19440, dapE (QUB73_24645).
8. LL-2,6-Diaminoheptanedioate <=> meso-2,6-Diaminoheptanedioate (R02735, EC 5.1.1.7). Catalysed by diaminopimelate epimerase: dapF (QUB73_02335).
9. meso-2,6-Diaminoheptanedioate => L-Lysine. meso-2,6-Diaminoheptanedioate <=> L-Lysine + CO2 (R00451, EC 4.1.1.20). Catalysed by diaminopimelate decarboxylase: lysA (QUB73_02120).

Further reactions
* meso-2,6-Diaminoheptanedioate => UDP-N-acetylmuramoyl-L-alanyl-gamma-D-glutamyl-meso-2,6-diaminopimelate. ATP + UDP-N-acetylmuramoyl-L-alanyl-D-glutamate + meso-2,6-Diaminoheptanedioate <=> ADP + Orthophosphate + UDP-N-acetylmuramoyl-L-alanyl-gamma-D-glutamyl-meso-2,6-diaminopimelate (R02788, EC 6.3.2.13). Catalysed by UDP-N-acetylmuramoyl-L-alanyl-D-glutamate--2,6-diaminopimelate ligase: QUB73_09755.
* UDP-N-acetylmuramoyl-L-alanyl-gamma-D-glutamyl-meso-2,6-diaminopimelate => UDP-N-acetylmuramoyl-L-alanyl-D-glutamyl-6-carboxy-L-lysyl-D-alanyl-D-alanine. ATP + UDP-N-acetylmuramoyl-L-alanyl-gamma-D-glutamyl-meso-2,6-diaminopimelate + D-Alanyl-D-alanine <=> ADP + Orthophosphate + UDP-N-acetylmuramoyl-L-alanyl-D-glutamyl-6-carboxy-L-lysyl-D-alanyl-D-alanine (R04617, EC 6.3.2.10). Catalysed by UDP-N-acetylmuramoyl-tripeptide--D-alanyl-D-alanine ligase: QUB73_09760.
* L-Homoserine <=> L-Aspartate 4-semialdehyde. L-Homoserine + NAD+ <=> L-Aspartate 4-semialdehyde + NADH + H+ (R01773, EC 1.1.1.3). Catalysed by homoserine dehydrogenase: QUB73_16800.
* L-Homoserine <=> L-Aspartate 4-semialdehyde. L-Homoserine + NADP+ <=> L-Aspartate 4-semialdehyde + NADPH + H+ (R01775, EC 1.1.1.3). Catalysed by homoserine dehydrogenase: QUB73_16800.

Modules complete in this genome
* Lysine biosynthesis, succinyl-DAP pathway, aspartate => lysine (M00016)
